Organism: Micromonas commoda
Source: MapMan bin assignment (PLAZA 5.0)

CPN60 chaperonin heterodimer (2):
MCO11G249, MCO11G384

Auxiliary co-chaperone (1):
MCO12G054

Factor (2):
MCO13G382, MCO14G271

Factor (1):
MCO04G553

Factor (1):
MCO09G833

MapMan bin: Photosynthesis > calvin cycle > ribulose-1,5-bisphosphat carboxylase/oxygenase (RuBisCo) activity > RuBisCo assembly
Identifier: 1.2.1.2
Parent bin: Photosynthesis > calvin cycle > ribulose-1,5-bisphosphat carboxylase/oxygenase (RuBisCo) activity
Child terms with annotated genes: Photosynthesis > calvin cycle > ribulose-1,5-bisphosphat carboxylase/oxygenase (RuBisCo) activity > RuBisCo assembly > CPN60 chaperonin heterodimer (2); Photosynthesis > calvin cycle > ribulose-1,5-bisphosphat carboxylase/oxygenase (RuBisCo) activity > RuBisCo assembly > auxiliary co-chaperone (CPN20) (1); Photosynthesis > calvin cycle > ribulose-1,5-bisphosphat carboxylase/oxygenase (RuBisCo) activity > RuBisCo assembly > assembly factor (RbcX) (2); Photosynthesis > calvin cycle > ribulose-1,5-bisphosphat carboxylase/oxygenase (RuBisCo) activity > RuBisCo assembly > assembly factor (RAF1) (1); Photosynthesis > calvin cycle > ribulose-1,5-bisphosphat carboxylase/oxygenase (RuBisCo) activity > RuBisCo assembly > assembly factor (BSD2) (1)
